MapMan bin: Protein modification > phosphorylation > protein aspartate phosphatase superfamily > FCP phosphatase families > subcluster G phosphatase
Species: Hordeum vulgare
Database: MapMan bin assignment (PLAZA 5.0)
Identifier: 18.4.26.1.4
Parent bin: Protein modification > phosphorylation > protein aspartate phosphatase superfamily > FCP phosphatase families

Genes assigned to this bin (2):
- Horvu_MOREX_1H01G495700
- Horvu_MOREX_3H01G443700
